Organism: Daucus carota
Source: MapMan bin assignment (PLAZA 5.0)

Genes assigned to this bin (3):
- DCAR_002632
- DCAR_023511
- DCAR_030328

MapMan bin: RNA processing > messenger ribonucleoparticle (mRNP) export > TREX/THO mRNP trafficking complex > regulatory mRNA export factor (ZC11A)
Identifier: 16.10.1.6
Parent bin: RNA processing > messenger ribonucleoparticle (mRNP) export > TREX/THO mRNP trafficking complex
